# DNA damage response > DNA-protein crosslink (DPC) repair

Organism: Zea mays
Source: MapMan bin assignment (MapMan store resource 537)

DNA damage response > DNA-protein crosslink (DPC) repair > tyrosyl-DNA phosphodiesterase (TDP1) (1):
LOC100383136

DNA damage response > DNA-protein crosslink (DPC) repair > protein component peptidase (WSS1a) (1):
LOC100383072

Identifier: 14.10
Parent bin: DNA damage response
Child terms with annotated genes: DNA damage response > DNA-protein crosslink (DPC) repair > tyrosyl-DNA phosphodiesterase (TDP1) (1); DNA damage response > DNA-protein crosslink (DPC) repair > protein component peptidase (WSS1a) (1)
